Betaine biosynthesis via choline pathway in Poseidonocella sedimentorum

Class: Amine and polyamine biosynthesis. Proteins placed by automatic annotation (unreviewed entries).

Sub-pathway: betaine aldehyde from choline (cytochrome c reductase route)
Step 1 of 1: choline dehydrogenase (EC 1.1.99.1). Genes: SAMN04515673_101445 (A0A1I6CVC6)
  choline + A = betaine aldehyde + AH2 [RHEA:17433]

Not placed at a step:
Other members. Genes: betI (SAMN04515673_101442, A0A1I6CV99)
